Peptide metabolism in Lachnospiraceae nov ERR1022289
Subsystem of AGORA2 Lachnospiraceae nov ERR1022289, a genome-scale metabolic model of Lachnospiraceae nov ERR1022289, version 2.01. It holds 18 reactions and 2 genes.
Reactions are grouped by the subsystem they have in other AGORA2 strains.

reaction | equation | compartment | EC | gene rule | PMID
Hydrolysis of L-alanyl-L-aspartate | L-alanyl-L-aspartate + H2O <=> L-alanine + L-aspartate | cytoplasm | 3.4.11.23 | ERR1022289.contigs.RAST.CDS.3279 or ERR1022289.contigs.RAST.CDS.3874 | -
Hydrolysis of L-alanyl-L-glutamine | L-alanyl-L-glutamine + H2O <=> L-alanine + L-glutamine | cytoplasm | 3.4.11.23 | ERR1022289.contigs.RAST.CDS.3279 or ERR1022289.contigs.RAST.CDS.3874 | -
Hydrolysis of L-alanyl-L-glutamate | L-alanyl-L-glutamate + H2O <=> L-alanine + L-glutamate | cytoplasm | 3.4.11.23 | ERR1022289.contigs.RAST.CDS.3279 or ERR1022289.contigs.RAST.CDS.3874 | -
Hydrolysis of L-alanylglycine | L-alanylglycine + H2O <=> L-alanine + Glycine | cytoplasm | 3.4.11.23 | ERR1022289.contigs.RAST.CDS.3279 or ERR1022289.contigs.RAST.CDS.3874 | -
Hydrolysis of L-alanyl-L-histidine | L-alanyl-L-histidine + H2O <=> L-alanine + L-histidine | cytoplasm | 3.4.11.23 | ERR1022289.contigs.RAST.CDS.3279 or ERR1022289.contigs.RAST.CDS.3874 | -
Hydrolysis of L-alanyl-L-leucine | L-alanyl-L-leucine + H2O <=> L-alanine + L-leucine | cytoplasm | 3.4.11.23 | ERR1022289.contigs.RAST.CDS.3279 or ERR1022289.contigs.RAST.CDS.3874 | -
Hydrolysis of L-alanyl-L-threonine | L-alanyl-L-threonine + H2O <=> L-alanine + L-threonine | cytoplasm | 3.4.11.23 | ERR1022289.contigs.RAST.CDS.3279 or ERR1022289.contigs.RAST.CDS.3874 | -
Hydrolysis of L-methionyl-L-alanine | H2O + L-methionyl-L-alanine <=> L-alanine + L-methionine | cytoplasm | 3.4.11.23 | ERR1022289.contigs.RAST.CDS.3279 or ERR1022289.contigs.RAST.CDS.3874 | -
Hydrolysis of Glycyl-L-methionine | Glycyl-L-methionine + H2O <=> Glycine + L-methionine | cytoplasm | 3.4.11.23 | ERR1022289.contigs.RAST.CDS.3279 or ERR1022289.contigs.RAST.CDS.3874 | -
Hydrolysis of Glycyl-L-asparagine | Glycyl-L-asparagine + H2O <=> L-asparagine + Glycine | cytoplasm | 3.4.11.23 | ERR1022289.contigs.RAST.CDS.3279 or ERR1022289.contigs.RAST.CDS.3874 | -
Hydrolysis of Glycyl-L-aspartate | Glycyl-L-aspartate + H2O <=> L-aspartate + Glycine | cytoplasm | 3.4.11.23 | ERR1022289.contigs.RAST.CDS.3279 or ERR1022289.contigs.RAST.CDS.3874 | -
Hydrolysis of Glycyl-L-glutamine | Glycyl-L-glutamine + H2O <=> L-glutamine + Glycine | cytoplasm | 3.4.11.23 | ERR1022289.contigs.RAST.CDS.3279 or ERR1022289.contigs.RAST.CDS.3874 | -
Hydrolysis of Glycyl-L-glutamate | Glycyl-L-glutamate + H2O <=> L-glutamate + Glycine | cytoplasm | 3.4.11.23 | ERR1022289.contigs.RAST.CDS.3279 or ERR1022289.contigs.RAST.CDS.3874 | -
Hydrolysis of Glycylleucine | Glycylleucine + H2O <=> Glycine + L-leucine | cytoplasm | 3.4.11.2 | ERR1022289.contigs.RAST.CDS.3279 or ERR1022289.contigs.RAST.CDS.3874 | -
Hydrolysis of Glycylphenylalanine | Glycylphenylalanine + H2O <=> Glycine + L-phenylalanine | cytoplasm | 3.4.11.2 | ERR1022289.contigs.RAST.CDS.3279 or ERR1022289.contigs.RAST.CDS.3874 | -
Hydrolysis of Prolylglycine | Glycylproline + H2O <=> Glycine + L-proline | cytoplasm | 3.4.13.18 | ERR1022289.contigs.RAST.CDS.3279 or ERR1022289.contigs.RAST.CDS.3874 | -
Hydrolysis of Glycyl-L-tyrosine | Glycyl-L-tyrosine + H2O <=> Glycine + L-tyrosine | cytoplasm | 3.4.11.23 | ERR1022289.contigs.RAST.CDS.3279 or ERR1022289.contigs.RAST.CDS.3874 | -
Gly-Cys aminopeptidase | Gly-Cys + H2O => L-cysteine + Glycine | cytoplasm | - | ERR1022289.contigs.RAST.CDS.3279 or ERR1022289.contigs.RAST.CDS.3874 | -